# Glycerolipid metabolism - Pedobacter sp. KBS0701
KEGG pathway pek00561
Organism: Pedobacter sp. KBS0701 (Prokaryotes > Bacteria > Bacteroidota > Pedobacter)
Derived from the reference map by orthology, which does not show that the pathway is active here.
Class: Metabolism > Lipid metabolism

Reactions
1-Acyl-sn-glycerol 3-phosphate => Phosphatidate. Phosphatidate + CoA <=> 1-Acyl-sn-glycerol 3-phosphate + Acyl-CoA (R02241, EC 2.3.1.51). Catalysed by 1-acyl-sn-glycerol-3-phosphate acyltransferase: FFJ24_007080, FFJ24_023770.
Glycerol => sn-Glycerol 3-phosphate. ATP + Glycerol <=> ADP + sn-Glycerol 3-phosphate (R00847, EC 2.7.1.30). Catalysed by glycerol kinase: glpK (FFJ24_007440).
Acyl phosphate + sn-Glycerol 3-phosphate => 1-Acyl-sn-glycerol 3-phosphate. Acyl phosphate + sn-Glycerol 3-phosphate <=> 1-Acyl-sn-glycerol 3-phosphate + Orthophosphate (R12241, EC 2.3.1.275). Catalysed by acyl phosphate:glycerol-3-phosphate acyltransferase: plsY (FFJ24_014775).
1,2-Diacyl-sn-glycerol => Phosphatidate. ATP + 1,2-Diacyl-sn-glycerol <=> ADP + Phosphatidate (R02240, EC 2.7.1.107). Catalysed by diacylglycerol kinase (ATP): FFJ24_011630.
Digalactosyl-diacylglycerol => 1,2-Diacyl-3-beta-D-galactosyl-sn-glycerol. Digalactosyl-diacylglycerol + H2O <=> 1,2-Diacyl-3-beta-D-galactosyl-sn-glycerol + D-Galactose (R04470, EC 3.2.1.22). Catalysed by alpha-galactosidase: FFJ24_005985, FFJ24_009210, FFJ24_009215, FFJ24_012720.
D-Glyceraldehyde <=> D-Glycerate. D-Glyceraldehyde + NAD+ + H2O <=> D-Glycerate + NADH + H+ (R01752, EC 1.2.1.3). Catalysed by aldehyde dehydrogenase (NAD+): FFJ24_022100.
Glycerol <=> D-Glyceraldehyde. Glycerol + NADP+ <=> D-Glyceraldehyde + NADPH + H+ (R01041, EC 1.1.1.2). Catalysed by alcohol dehydrogenase (NADP+): FFJ24_013255.
Acyl-[acyl-carrier protein] => Acyl phosphate. Acyl-[acyl-carrier protein] + Orthophosphate <=> Acyl phosphate + Acyl-carrier protein (R12240, EC 2.3.1.274). Catalysed by phosphate acyltransferase: plsX (FFJ24_018800).
